PlantSEED subsystem: Cutin biosynthesis

Organism: Arabidopsis thaliana. PlantSEED functional roles with their genes and reactions.

Fatty acid omega-hydroxylase (EC 1.14.13.-) [endoplasmic reticulum, cytosol]
  genes: CYP86A8 (AT2G45970), CYP86A2 (AT4G00360), CYP94C1 (AT2G27690), CYP86A4 (AT1G01600)
  NADPH + O2 + H+ + cis-9,10-Epoxystearic acid => H2O + NADP + 9,10-Epoxy-18-hydroxystearate
  NADPH + O2 + H+ + 9,10-Dihydroxystearic acid => H2O + NADP + 9,10,18-Trihydroxystearate
  NADPH + O2 + H+ + Palmitate => H2O + NADP + 16-Hydroxypalmitate
  2 NADPH + O2 + Oleate => H2O + 2 NADP + 18-Hydroxyoleate
Fatty acid in-chain hydroxylase [cytosol]
  genes: CYP77A6 (AT3G10570)
  NADPH + O2 + H+ + 16-Hydroxypalmitate => H2O + NADP + 10,16-Dihydroxyhexadecanoic acid
Fatty acid peroxygenase [fatty acid hydroperoxide-dependent] (EC 1.11.-.-) [cytosol]
  genes: none assigned
  Oleate + A-LIPID-HYDROPEROXIDE <=> cis-9,10-Epoxystearic acid + Alcohols
  18-Hydroxyoleate + A-LIPID-HYDROPEROXIDE <=> 9,10-Epoxy-18-hydroxystearate + Alcohols
Epoxide hydrolase (EC 3.3.2.-) [cytosol]
  genes: none assigned
  H2O + 9,10-Epoxy-18-hydroxystearate <=> 9,10,18-Trihydroxystearate
  H2O + cis-9,10-Epoxystearic acid <=> 9,10-Dihydroxystearic acid
Long-chain fatty acid omega-hydroxylase (EC 1.14.13.-) [endoplasmic reticulum, cytosol]
  genes: none assigned
  2 NADPH + O2 + Docosanoate => H2O + 2 NADP + 22-Hydroxydocosanoate
  2 NADPH + O2 + Fatty-Acids <=> H2O + 2 NADP + OMEGA-HYDROXY-FATTY-ACID
Lauric acid in-chain hydroxylase [cytosol]
  genes: CYP703A2 (AT1G01280)
  2 NADPH + O2 + Fatty-Acids <=> H2O + 2 NADP + IN-CHAIN-HYDROXY-FATTY-ACID
Glycerol-3-phosphate 2-O-acyltransferase (EC 2.3.1.198) [cytosol]
  genes: GPAT6 (AT2G38110), GPAT8 (AT4G00400), GPAT3 (AT4G01950), GPAT7 (AT5G06090), GPAT2 (AT1G02390), GPAT4 (AT1G01610), GPAT5 (AT3G11430)
  Glycerol-3-phosphate + ACYL-COA <=> CoA + 2-Acyl-sn-glycerol-3-phosphates
Long-chain fatty acid omega-hydroxylase of sporopollenin biosynthesis (EC 1.14.13.-) [cytosol]
  genes: CYP704B1 (AT1G69500)
  2 NADPH + O2 + Fatty-Acids <=> H2O + 2 NADP + OMEGA-HYDROXY-FATTY-ACID
Long-chain fatty acid omega-alcohol dehydrogenase (EC 1.1.1.-) [cytosol]
  genes: HTH (AT1G72970)
  NADP + 18-Hydroxyoleate <=> NADPH + H+ + 18-Oxooleate
  NADP + 16-Hydroxypalmitate <=> NADPH + H+ + 16-Oxo-palmitate
Long-chain fatty acid omega-aldehyde dehydrogenase (EC 1.2.1.-) [cytosol]
  genes: none assigned
  H2O + NADP + 16-Oxo-palmitate => NADPH + 2 H+ + Hexadecanedioate
  H2O + NADP + 18-Oxooleate => NADPH + 2 H+ + Octadec-9-ene-1,18-dioic-acid

Class: Lipids

MetaCyc pathways covered: cutin biosynthesis